Pathway: Amino sugar and nucleotide sugar metabolism - Methanocaldococcus sp. FS406-22
KEGG pathway mfs00520
Organism: Methanocaldococcus sp. FS406-22 (Prokaryotes > Archaea > Methanobacteriota > Methanocaldococcus)
Genes are placed on KEGG's reference pathway by orthology. The organism may not use every step.
Only part of this genome's gene assignments is listed here.
Class: Metabolism > Glycan biosynthesis and metabolism

[UDP-GlcNAc biosynthesis, prokaryotes, Fru-6P => UDP-GlcNAc (module M00909, complete in this genome)]
1) D-Fructose 6-phosphate => D-Glucosamine 6-phosphate. Reaction R00768.
2) D-Glucosamine 6-phosphate <=> alpha-D-Glucosamine 1-phosphate. Reaction R02060.
3) alpha-D-Glucosamine 1-phosphate => N-Acetyl-alpha-D-glucosamine 1-phosphate. Acetyl-CoA + alpha-D-Glucosamine 1-phosphate <=> CoA + N-Acetyl-alpha-D-glucosamine 1-phosphate (R05332, EC 2.3.1.157). Catalysed by UDP-N-acetylglucosamine diphosphorylase / glucose-1-phosphate thymidylyltransferase / UDP-N-acetylgalactosamine diphosphorylase / glucosamine-1-phosphate N-acetyltransferase / galactosamine-1-phosphate N-acetyltransferase: MFS40622_1224.
4) N-Acetyl-alpha-D-glucosamine 1-phosphate => UDP-N-acetyl-alpha-D-glucosamine. UTP + N-Acetyl-alpha-D-glucosamine 1-phosphate <=> Diphosphate + UDP-N-acetyl-alpha-D-glucosamine (R00416, EC 2.7.7.23). Catalysed by UDP-N-acetylglucosamine diphosphorylase / glucose-1-phosphate thymidylyltransferase / UDP-N-acetylgalactosamine diphosphorylase / glucosamine-1-phosphate N-acetyltransferase / galactosamine-1-phosphate N-acetyltransferase: MFS40622_1224.

[Further reactions]
  alpha-D-Galactosamine 1-phosphate => N-Acetyl-alpha-D-galactosamine 1-phosphate. Acetyl-CoA + alpha-D-Galactosamine 1-phosphate <=> CoA + N-Acetyl-alpha-D-galactosamine 1-phosphate (R12242, EC 2.3.1.276). Catalysed by UDP-N-acetylglucosamine diphosphorylase / glucose-1-phosphate thymidylyltransferase / UDP-N-acetylgalactosamine diphosphorylase / glucosamine-1-phosphate N-acetyltransferase / galactosamine-1-phosphate N-acetyltransferase: MFS40622_1224.
  N-Acetyl-alpha-D-galactosamine 1-phosphate <=> UDP-N-acetyl-D-galactosamine. UTP + N-Acetyl-alpha-D-galactosamine 1-phosphate <=> Diphosphate + UDP-N-acetyl-D-galactosamine (R10183, EC 2.7.7.83). Catalysed by UDP-N-acetylglucosamine diphosphorylase / glucose-1-phosphate thymidylyltransferase / UDP-N-acetylgalactosamine diphosphorylase / glucosamine-1-phosphate N-acetyltransferase / galactosamine-1-phosphate N-acetyltransferase: MFS40622_1224.
  D-Glucose 1-phosphate => dTDP-glucose. dTTP + D-Glucose 1-phosphate <=> Diphosphate + dTDP-glucose (R02328, EC 2.7.7.24). Catalysed by UDP-N-acetylglucosamine diphosphorylase / glucose-1-phosphate thymidylyltransferase / UDP-N-acetylgalactosamine diphosphorylase / glucosamine-1-phosphate N-acetyltransferase / galactosamine-1-phosphate N-acetyltransferase: MFS40622_1224.

[Modules complete in this genome]
  UDP-GlcNAc biosynthesis, prokaryotes, Fru-6P => UDP-GlcNAc (M00909)
